1-deoxy-D-xylulose 5-phosphate biosynthesis in Cupriavidus lacunae

Class: Metabolic intermediate biosynthesis. Proteins placed by automatic annotation (unreviewed entries).

Sub-pathway: 1-deoxy-D-xylulose 5-phosphate from D-glyceraldehyde 3-phosphate and pyruvate
Step 1 of 1: 1-deoxy-D-xylulose-5-phosphate synthase (EC 2.2.1.7). Genes: dxs (DN412_00060, A0A370P2H6)
  D-glyceraldehyde 3-phosphate + pyruvate + H(+) = 1-deoxy-D-xylulose 5-phosphate + CO2 [RHEA:12605]
